One subsystem of AGORA2 Lactobacillus iners ATCC 55195, a genome-scale metabolic model of Lactobacillus iners ATCC 55195, version 2.01: 13 reactions and 10 genes.
Reactions are grouped by the subsystem they have in other AGORA2 strains.

reaction | equation | compartment | EC | gene rule | PMID
Maltodextrin glucosidase (dextrin) | Dextrin + 5 H2O => 6 D-glucose | cytoplasm | 3.2.1.20 | HMPREF9223_RS01260 | -
Maltose phosphorylase | Maltose + phosphate <=> beta D-Glucose 1-phosphate + D-glucose | cytoplasm | 2.4.1.8 | (G6Z82_RS00410 [WP_006732151.1] or HMPREF9223_RS01250) and HMPREF9223_RS01250 | -
alpha,alpha-Trehalose:orthophosphate beta-D-glucosyltransferase | phosphate + Trehalose <=> beta D-Glucose 1-phosphate + D-glucose | cytoplasm | 2.4.1.64 | (HMPREF9223_RS01250 or G6Z82_RS00410 [WP_006732151.1]) and HMPREF9223_RS01250 | -
Sucrose:sucrose 1F-beta-D-fructosyltransferase | 2 Sucrose <=> 1F-beta-D-Fructosylsucrose + D-glucose | cytoplasm | - | WP_006737042.1 or HMPREF9223_RS03995 | -
3 phospho D glyceroyl phosphate alpha D glucose 1 phosphate 6 phosphotransferase | 3-Phospho-D-glyceroyl phosphate + D-Glucose 1-phosphate <=> 3-Phospho-D-glycerate + Alpha-D-Glucose 1,6-bisphosphate | cytoplasm | - | HMPREF9223_RS02300 | -
Isomaltose 6-alpha-D-glucanohydrolase | H2O + Isomaltose, Brachiose => 2 D-glucose | cytoplasm | 3.2.1.10 | HMPREF9223_RS01260 | -
maltose-6-phosphate hydrolase | H2O + Maltose 6-phosphate => D-Glucose 6-phosphate + D-glucose | cytoplasm | 3.2.1.122 | HMPREF9223_RS00945 | -
Maltodextrin glucosidase (maltoheptaose) | H2O + maltoheptaose => D-glucose + Maltohexaose | cytoplasm | 3.2.1.1 | HMPREF9223_RS01260 | -
Maltodextrin glucosidase (maltohexaose) | H2O + Maltohexaose => D-glucose + maltopentaose | cytoplasm | 3.2.1.1 | HMPREF9223_RS01260 | -
Maltodextrin glucosidase (maltopentaose) | H2O + maltopentaose => D-glucose + Maltotetraose | cytoplasm | 3.2.1.1 | HMPREF9223_RS01260 | -
Maltodextrin glucosidase (maltotetraose) | H2O + Maltotetraose => D-glucose + maltotriose | cytoplasm | 3.2.1.1 | HMPREF9223_RS01260 | -
Maltodextrin Glucosidase (Maltotriose) | H2O + maltotriose => D-glucose + Maltose | cytoplasm | 3.2.1.20 | HMPREF9223_RS01260 | -
Alpha-Glucosidase | H2O + Maltose => 2 D-glucose | cytoplasm | 3.2.1.20 | HMPREF9223_RS01260 or WP_006737124.1 or WP_006736755.1 or HMPREF9223_RS00710 | -

Genes: HMPREF9223_RS01260, HMPREF9223_RS02300, WP_006737124.1, WP_006736755.1, HMPREF9223_RS00710, HMPREF9223_RS00945, G6Z82_RS00410, HMPREF9223_RS01250, WP_006737042.1, HMPREF9223_RS03995

Subsystem: Starch and sucrose metabolism